Organism: Paenibacillus yonginensis. Proteins placed by automatic annotation (unreviewed entries).

Sub-pathway: oxaloacetate from (S)-malate (quinone route)
Step 1 of 1: malate dehydrogenase (quinone) (EC 1.1.5.4). Genes: mqo (AWM70_19765, A0A1B1N552)
  (S)-malate + a quinone = a quinol + oxaloacetate [RHEA:46012]

Sub-pathway: isocitrate from oxaloacetate
Step 1 of 2: citrate synthase (unknown stereospecificity) (EC 2.3.3.16); citrate (Si)-synthase (EC 2.3.3.1). Genes: AWM70_03465 (A0A1B1MX57)
  oxaloacetate + acetyl-CoA + H2O = citrate + CoA + H(+) [RHEA:16845]
Step 2 of 2: aconitate hydratase (EC 4.2.1.3). Genes: AWM70_22070 (A0A1B1N682)
  citrate = D-threo-isocitrate [RHEA:10336]

Sub-pathway: succinate from succinyl-CoA (ligase route)
Step 1 of 1: succinate--CoA ligase (ADP-forming) (EC 6.2.1.5); succinate--CoA ligase (GDP-forming) (EC 6.2.1.4). Genes: sucD (AWM70_04905, A0A1B1MXU2), sucC (AWM70_04900, A0A1B1MXV6)
  succinate + ATP + CoA = succinyl-CoA + ADP + phosphate [RHEA:17661]
  GTP + succinate + CoA = succinyl-CoA + GDP + phosphate [RHEA:22120]

Pathway: tricarboxylic acid cycle (carbohydrate metabolism) in Paenibacillus yonginensis.
